MapMan bin: Lipid metabolism > glycerolipid biosynthesis > phosphatidylethanolamine > mitochondrial phosphatidylserine decarboxylation pathway > membrane juxtaposition-dependent route > MICOS complex > component DGS1
Species: Lupinus albus
Database: MapMan bin assignment (PLAZA 5.0)
Identifier: 5.2.4.3.2.1.3
Parent bin: Lipid metabolism > glycerolipid biosynthesis > phosphatidylethanolamine > mitochondrial phosphatidylserine decarboxylation pathway > membrane juxtaposition-dependent route > MICOS complex

Genes assigned to this bin (1):
- Lalb_Chr10g0106071
